One subsystem of 2608999.3 (emmamglass/ProbioticsAndWomensHealth), a genome-scale metabolic model of Cupriavidus cauae: 25 reactions and 37 genes.
The model file names no subsystems; reactions are grouped by the subsystem or pathway that their identifiers have in BiGG, VMH, KEGG or MetaCyc, so a group may be only a fragment of its pathway.
Identifiers like lst:LSS_02669 are KEGG genes, often of other species, which seem to stand in for this genome's matching genes.

1. Phsophatidyl-L-serine carboxy-lyase, EC 4.1.1.65
   ps_BS + H+ <=> Phosphatidylethanolamine + CO2  (cytosol)
   Genes: lst:LSS_02669 or cgd:CR3_0848

2. Phosphatidylethanolamine phosphatidohydrolase, EC 3.1.4.4
   H2O + Phosphatidylethanolamine <=> 1,2-diacyl-sn-glycerol 3-phosphate + H+ + Aminoethanol  (cytosol)
   Genes: ast:Asulf_01357 or cgd:CR3_4461 or prb:X636_23710 or pfg:AB870_00235 or cgd:CR3_4452

3. Ethanolamine Ammonia-Lyase (Acetaldehyde-Forming), EC 4.3.1.7
   Aminoethanol => NH3 + Acetaldehyde  (cytosol)
   Genes: cbw:RR42_s0101 or cgd:CR3_3079

4. Phosphatidylcholine phosphatidohydrolase, EC 3.1.4.4
   Lecithin + H2O <=> Choline + H+ + 1,2-diacyl-sn-glycerol 3-phosphate  (cytosol)
   Genes: ast:Asulf_01357 or cgd:CR3_4461 or prb:X636_23710 or pfg:AB870_00235 or cgd:CR3_4452

5. CTP:phosphatidate cytidyltransferase, EC 2.7.7.41
   CTP + 1,2-diacyl-sn-glycerol 3-phosphate <=> CDP-diacylglycerol + PPi  (cytosol)
   Genes: cgd:CR3_1162 or cgd:CR3_3870 or ppud:DW66_4891

6. Cdp-Diacylglycerol:Phosphatidylglycerol 3-Phosphatidyltransferase, EC 2.7.8.-
   CDP-diacylglycerol + Phosphatidylglycerol <=> Cardiolipin + CMP + H+  (cytosol)
   Genes: cgd:CR3_1841

7. cardiolipin synthase, EC 2.7.8.-
   2 Phosphatidylglycerol <=> Glycerol + Cardiolipin  (cytosol)
   Genes: rpon:G3256_03610 or cgd:CR3_3556 or caba:SBC2_45820 or ccro:CMC5_078820 or rmn:TK49_07625 or cgd:CR3_4415 or xph:XppCFBP6546_13635 or cgd:CR3_0373

8. CDPdiacylglycerol:sn-glycerol-3-phosphate 3-phosphatidyltransferase, EC 2.7.8.5
   Glycerol-3-phosphate + CDP-diacylglycerol <=> CMP + H+ + Phosphatidylglycerophosphate  (cytosol)
   Genes: cgd:CR3_3875

9. Phosphatidylglycerophosphate phosphohydrolase, EC 3.1.3.27
   Phosphatidylglycerophosphate + H2O <=> Phosphate + Phosphatidylglycerol  (cytosol)
   Genes: cgd:CR3_2340

10. Phosphatidylglycerol cholinephosphohydrolase, EC 3.1.4.3
   Phosphatidylglycerol + H2O <=> H+ + Glycerol-3-phosphate + 1,2-Diacyl-sn-glycerol  (cytosol)
   Genes: cgd:CR3_3844 or cgd:CR3_3880 or cgd:CR3_3843

11. RXN-6841, EC 1.1.5.3, 1.1.99.5
   FAD + Glycerol-3-phosphate <=> Glycerone-phosphate + FADH2  (cytosol)
   Genes: sto:STK_23690 or metu:GNH96_04090 or cnc:CNE_2c11730 or sat:SYN_02446 or cgd:CR3_1794

12. 1.1.1.8-RXN, EC 1.1.1.94
   NAD + Glycerol-3-phosphate <=> NADH + H+ + Glycerone-phosphate  (cytosol)
   Genes: cgd:CR3_0256

13. Glycerol-3-Phosphate Dehydrogenase (Nad(P)+)-(Nadp), EC 1.1.1.94
   NADP + Glycerol-3-phosphate <=> NADPH + H+ + Glycerone-phosphate  (cytosol)
   Genes: cgd:CR3_0256

14. Phosphatidylethanolamine Ethanolaminephosphohydrolase, EC 3.1.4.3
   H2O + Phosphatidylethanolamine <=> Phosphoethanolamine + H+ + 1,2-Diacyl-sn-glycerol  (cytosol)
   Genes: cgd:CR3_3844 or cgd:CR3_3880 or cgd:CR3_3843

15. Phosphatidylethanolamine 2-acylhydrolase, EC 3.1.1.4
   H2O + Phosphatidylethanolamine <=> L-2-Lysophosphatidylethanolamine + Carboxylic acid + H+  (cytosol)
   Genes: dsu:Dsui_1846

16. L-2-Lysophosphatidylethanolamine aldehydohydrolase, EC 3.1.1.5
   L-1-Lysophosphatidylethanolamine + H2O <=> Glycerophosphoethanolamine + Carboxylic acid + H+  (cytosol)
   Genes: gai:IMCC3135_25225 or dal:Dalk_2094

17. 1-Acyl-sn-glycero-3-phosphoethanolamine aldehydohydrolase, EC 3.1.1.5
   L-2-Lysophosphatidylethanolamine + H2O <=> Carboxylic acid + H+ + Glycerophosphoethanolamine  (cytosol)
   Genes: gai:IMCC3135_25225 or dal:Dalk_2094

18. 2-Lysophosphatidylcholine Acylhydrolase, EC 3.1.1.5
   2-Lysolecithin + H2O <=> Carboxylic acid + H+ + Glycerophosphocholine  (cytosol)
   Genes: gai:IMCC3135_25225 or dal:Dalk_2094

19. Phosphatidylserine 1-acylhydrolase, EC 3.1.1.32
   H2O + ps_BS <=> 2-Acyl-sn-glycero-3-phosphoserine + Carboxylic acid + H+  (cytosol)
   Genes: dsu:Dsui_1846

20. Phosphatidylethanolamine 1-acylhydrolase, EC 3.1.1.32
   H2O + Phosphatidylethanolamine <=> Carboxylic acid + H+ + L-1-Lysophosphatidylethanolamine  (cytosol)
   Genes: dsu:Dsui_1846

21. 2-Acyl-sn-glycero-3-phosphocholine acylhydrolase, EC 3.1.1.5
   3-Lysolecithin + H2O <=> Glycerophosphocholine + H+ + Fatty acid  (cytosol)
   Genes: gai:IMCC3135_25225 or dal:Dalk_2094

22. Sn-Glycero-3-Phosphocholine Glycerophosphohydrolase, EC 3.1.4.2, 3.1.4.46
   H2O + Glycerophosphocholine => H+ + Glycerol-3-phosphate + Choline  (cytosol)
   Genes: cgd:CR3_1656 or cgd:CR3_2170

23. Phosphatidylcholine 2-acylhydrolase, EC 3.1.1.4
   H2O + Lecithin <=> H+ + 2-Lysolecithin + Fatty acid  (cytosol)
   Genes: dsu:Dsui_1846

24. Phosphatidylcholine 1-acylhydrolase, EC 3.1.1.32
   H2O + Lecithin <=> H+ + 3-Lysolecithin + Fatty acid  (cytosol)
   Genes: dsu:Dsui_1846

25. Glycerophosphodiester phosphodiesterase (Glycerophosphoethanolamine), EC 3.1.4.2, 3.1.4.46
   H2O + Glycerophosphoethanolamine => Glycerol-3-phosphate + H+ + Aminoethanol  (cytosol)
   Genes: cgd:CR3_1656 or cgd:CR3_2170

Subsystem: Glycerophospholipid metabolism